Pathway: Fatty acid degradation - Candidatus Borrelia fainii
KEGG pathway bfai00071
Organism: Candidatus Borrelia fainii (Prokaryotes > Bacteria > Spirochaetota > Borrelia)
Derived from the reference map by orthology, which does not show that the pathway is active here.
Class: Metabolism > Lipid metabolism

## Reactions
  3-Oxohexanoyl-CoA <=> Butanoyl-CoA + Acetyl-CoA. Acetyl-CoA + Butanoyl-CoA <=> CoA + 3-Oxohexanoyl-CoA (R01177, EC 2.3.1.9). Catalysed by acetyl-CoA C-acetyltransferase: BOFE_07470.
  Acetoacetyl-CoA <=> Acetyl-CoA. 2 Acetyl-CoA <=> CoA + Acetoacetyl-CoA (R00238, EC 2.3.1.9). Catalysed by acetyl-CoA C-acetyltransferase: BOFE_07470.
  Hexadecanoic acid <=> Palmitoyl-CoA. ATP + Hexadecanoic acid + CoA <=> AMP + Palmitoyl-CoA + Diphosphate (R01280, EC 6.2.1.3). Catalysed by long-chain-fatty-acid---CoA ligase: BOFE_02760, BOFE_07190.

## Modules complete in this genome
  beta-Oxidation, acyl-CoA synthesis (M00086)
